EMBL GEMs Simkania negevensis Z: Amino Acid Metabolism
Organism: Simkania negevensis Z
5 reactions and 3 genes.
The model file names no subsystems; reactions are grouped by the subsystem or pathway that their identifiers have in BiGG, VMH, KEGG or MetaCyc, so a group may be only a fragment of its pathway.

reaction | equation | compartment | EC | gene rule | PMID
ALAD_L: L-alanine dehydrogenase | L-Alanine + H2O + NAD+ -> H+ + NADH + Ammonium + Pyruvate | cytosol | 1.4.1.1 | WP_013944367.1 | -
CSPMDDH: Carboxyspermidine dehydrogenase | L-Aspartate 4-semialdehyde + H+ + NADPH + Putrescine -> H2O + NADP+ + Carboxyspermidine | cytosol | 1.5.1.43 | - | -
CSPMDDC: Carboxynorspermidine decarboxylase | H+ + Carboxyspermidine -> CO2 + Spermidine | cytosol | 4.1.1.96 | - | -
PUTA3 | L-Glutamate 5-semialdehyde + H2O + NAD+ -> L-Glutamate + 2 H+ + NADH | cytosol | 1.2.1.88 | WP_013944605.1 | -
ORNTAC: Ornithine transacetylase | N2-Acetyl-L-ornithine + L-Glutamate <-> N-Acetyl-L-glutamate + Ornithine | cytosol | 2.3.1.35 | WP_013943319.1 | -

Genes: WP_013944367.1, WP_013943319.1, WP_013944605.1